Fatty acids biosynthesis in Desulfomonile tiedjei DSM 6799

Genome GCF_000266945.1 (Thermodesulfobacteriota); 10 of 15 orthologous groups present.

- FabD, Malonyl CoA-acyl carrier protein transacylase (COG0331; EC 2.3.1.39): DESTI_RS05155 (WP_014808905.1, 320 aa)
  holo-[ACP] + malonyl-CoA = malonyl-[ACP] + CoA
- FabG, 3-oxoacyl-[acyl-carrier-protein] reductase (COG1028; EC 1.1.1.100): DESTI_RS03775 (WP_014808640.1, 265 aa), DESTI_RS05160 (WP_014808906.1, 252 aa), DESTI_RS07545 (WP_014809370.1, 3524 aa), DESTI_RS08190 (WP_014809497.1, 908 aa), DESTI_RS08195 (WP_014809498.1, 708 aa), DESTI_RS09990 (WP_014809844.1, 256 aa), DESTI_RS10105 (WP_014809867.1, 255 aa), DESTI_RS10805 (WP_014809996.1, 254 aa), DESTI_RS11245 (WP_014810080.1, 253 aa), DESTI_RS14050 (WP_014810634.1, 248 aa), DESTI_RS15435 (WP_014810900.1, 250 aa), DESTI_RS23040 (WP_014812384.1, 289 aa), DESTI_RS23940 (WP_014812554.1, 255 aa), DESTI_RS29040 (WP_014811086.1, 2641 aa)
  a (3R)-hydroxyacyl-[ACP] + NADP(+) = a 3-oxoacyl-[ACP] + NADPH + H(+)
- FabA, 3-hydroxymyristoyl/3-hydroxydecanoyl-[acyl carrier protein] dehydratase (COG0764; EC 4.2.1.59): DESTI_RS19760 (WP_014811748.1, 527 aa)
  a (3R)-hydroxyacyl-[ACP] = a (2E)-enoyl-[ACP] + H2O
- FabI, Enoyl-[acyl-carrier-protein] reductase (COG0623; EC 1.3.1.9): DESTI_RS25820 (WP_014812904.1, 260 aa)
  a 2,3-saturated acyl-[ACP] + NAD(+) = a (2E)-enoyl-[ACP] + NADH + H(+)
- FabB, 3-oxoacyl-[acyl-carrier-protein] synthase (COG0304; EC 2.3.1.41): DESTI_RS05170 (WP_014808908.1, 413 aa), DESTI_RS07545 (WP_014809370.1, 3524 aa)
  a fatty acyl-[ACP] + malonyl-[ACP] + H(+) = a 3-oxoacyl-[ACP] + holo-[ACP] + CO2
- PaaJ, Acetyl-CoA acetyltransferase (COG0183; EC 2.3.1.9): DESTI_RS00950 (WP_014808095.1, 393 aa), DESTI_RS04010 (WP_041286742.1, 401 aa), DESTI_RS06840 (WP_014809233.1, 390 aa), DESTI_RS07385 (WP_014809337.1, 391 aa), DESTI_RS07900 (WP_014809438.1, 397 aa), DESTI_RS08185 (WP_014809496.1, 401 aa), DESTI_RS08830 (WP_014809620.1, 394 aa), DESTI_RS10725 (WP_014809979.1, 402 aa), DESTI_RS10825 (WP_083846708.1, 451 aa), DESTI_RS11265 (WP_014810084.1, 384 aa), DESTI_RS12235 (WP_014810276.1, 384 aa), DESTI_RS14690 (WP_014810759.1, 422 aa), DESTI_RS18555 (WP_014811504.1, 409 aa), DESTI_RS24990 (WP_014812752.1, 394 aa), DESTI_RS26885 (WP_014813111.1, 385 aa), DESTI_RS26890 (WP_014813112.1, 380 aa), DESTI_RS26900 (WP_014813114.1, 407 aa)
  2 acetyl-CoA = acetoacetyl-CoA + CoA
- FadB, 3-hydroxyacyl-CoA dehydrogenase (COG1250; EC 1.1.1.35): DESTI_RS07895 (WP_014809437.1, 699 aa), DESTI_RS10720 (WP_014809978.1, 709 aa), DESTI_RS10820 (WP_014809998.1, 287 aa), DESTI_RS12240 (WP_014810277.1, 285 aa), DESTI_RS14685 (WP_014810758.1, 683 aa), DESTI_RS23230 (WP_014812418.1, 285 aa), DESTI_RS26910 (WP_014813116.1, 297 aa), DESTI_RS31640 (WP_014812251.1, 674 aa)
  a (3S)-3-hydroxyacyl-CoA + NAD(+) = a 3-oxoacyl-CoA + NADH + H(+)
- CaiD, Enoyl-CoA hydratase/carnithine racemase (COG1024; EC 4.2.1.17;EC 4.2.1.149): DESTI_RS00370 (WP_014807981.1, 250 aa), DESTI_RS05925 (WP_014809053.1, 263 aa), DESTI_RS07395 (WP_014809339.1, 376 aa), DESTI_RS07400 (WP_014809340.1, 259 aa), DESTI_RS07580 (WP_014809377.1, 258 aa), DESTI_RS07895 (WP_014809437.1, 699 aa), DESTI_RS10720 (WP_014809978.1, 709 aa), DESTI_RS11260 (WP_014810083.1, 376 aa), DESTI_RS14415 (WP_014810701.1, 263 aa), DESTI_RS14685 (WP_014810758.1, 683 aa), DESTI_RS14960 (WP_014810812.1, 256 aa), DESTI_RS18280 (WP_014811448.1, 259 aa), DESTI_RS24870 (WP_014812730.1, 275 aa), DESTI_RS26915 (WP_014813117.1, 263 aa), DESTI_RS28585 (WP_014809409.1, 249 aa), DESTI_RS31640 (WP_014812251.1, 674 aa)
  (1) a 4-saturated-(3S)-3-hydroxyacyl-CoA = a (3E)-enoyl-CoA + H2O. (2) a (3S)-3-hydroxyacyl-CoA = a (2E)-enoyl-CoA + H2O; (R)-carnitinyl-CoA = crotonobetainyl-CoA + H2O
- CaiA, Acyl-CoA dehydrogenase (COG1960; EC 1.3.99.-): DESTI_RS01375 (WP_014808175.1, 619 aa), DESTI_RS06845 (WP_014809234.1, 379 aa), DESTI_RS07885 (WP_014809435.1, 380 aa), DESTI_RS08180 (WP_014809495.1, 380 aa), DESTI_RS09070 (WP_014809666.1, 390 aa), DESTI_RS09160 (WP_014809684.1, 377 aa), DESTI_RS10275 (WP_014809899.1, 564 aa), DESTI_RS10310 (WP_014809906.1, 387 aa), DESTI_RS10740 (WP_014809983.1, 610 aa), DESTI_RS10775 (WP_014809990.1, 600 aa), DESTI_RS11250 (WP_014810081.1, 374 aa), DESTI_RS11275 (WP_014810086.1, 390 aa), DESTI_RS12245 (WP_014810278.1, 390 aa), DESTI_RS14695 (WP_014810760.1, 619 aa), DESTI_RS15450 (WP_014810902.1, 388 aa), DESTI_RS18900 (WP_014811569.1, 383 aa), DESTI_RS24150 (WP_014812594.1, 389 aa), DESTI_RS26865 (WP_014813106.1, 389 aa), DESTI_RS26870 (WP_014813107.1, 600 aa), DESTI_RS27165 (WP_014813157.1, 414 aa)
- AcpP, Acyl carrier protein (COG0236): DESTI_RS05165 (WP_014808907.1, 80 aa), DESTI_RS07545 (WP_014809370.1, 3524 aa), DESTI_RS29040 (WP_014811086.1, 2641 aa)
Not found in this genome: AccA (COG0825), AccB (COG0511), AccC (COG0439), AccD (COG0777), FabH (COG0332)
